Glycolysis / Gluconeogenesis in Bermanella marisrubri RED65
Subsystem of EMBL GEMs Bermanella marisrubri RED65, a genome-scale metabolic model of Bermanella marisrubri RED65. It holds 15 reactions and 19 genes.
The model file names no subsystems; reactions are grouped by the subsystem or pathway that their identifiers have in BiGG, VMH, KEGG or MetaCyc, so a group may be only a fragment of its pathway.

reaction | equation | compartment | EC | gene rule | PMID
ALCD2y: Alcohol dehydrogenase (ethanol, NADP) | Ethanol + Nicotinamide adenine dinucleotide phosphate <=> Acetaldehyde + H+ + Nicotinamide adenine dinucleotide phosphate - reduced | cytosol | 1.1.1.1, 1.1.1.184, 1.1.1.2 | WP_007018431.1 | -
ENO: Enolase | D-Glycerate 2-phosphate <=> H2O + Phosphoenolpyruvate | cytosol | 4.2.1.11 | WP_007019001.1 | -
PYK: Pyruvate kinase | ADP + H+ + Phosphoenolpyruvate => ATP + Pyruvate | cytosol | 2.7.1.40 | WP_007017715.1 | -
PDH: Pyruvate dehydrogenase | Coenzyme A + Nicotinamide adenine dinucleotide + Pyruvate => Acetyl-CoA + CO2 + Nicotinamide adenine dinucleotide - reduced | cytosol | 2.3.1.12 | (WP_007016568.1 and WP_007016569.1 and WP_007017025.1) or (WP_007018922.1 and WP_007019291.1 and WP_007019292.1) | -
POR_syn: Pyruvate-ferredoxin oxidoreductase | Coenzyme A + Pyruvate + 2 Oxidized ferredoxin => Acetyl-CoA + CO2 + H+ + 2 Reduced ferredoxin | cytosol | 1.2.7.1, 1.2.7.11 | - | -
PPS: Phosphoenolpyruvate synthase | ATP + H2O + Pyruvate => AMP + 2 H+ + Phosphoenolpyruvate + Phosphate | cytosol | 2.7.9.2 | WP_007016792.1 | -
FBA: Fructose-bisphosphate aldolase | D-Fructose 1,6-bisphosphate <=> Dihydroxyacetone phosphate + Glyceraldehyde 3-phosphate | cytosol | 4.1.2.13 | WP_007016616.1 | -
TPI: Triose-phosphate isomerase | Dihydroxyacetone phosphate <=> Glyceraldehyde 3-phosphate | cytosol | 5.3.1.1 | WP_007016562.1 | -
GAPD: Glyceraldehyde-3-phosphate dehydrogenase | Glyceraldehyde 3-phosphate + Nicotinamide adenine dinucleotide + Phosphate <=> 3-Phospho-D-glyceroyl phosphate + H+ + Nicotinamide adenine dinucleotide - reduced | cytosol | 1.2.1.59 | WP_007017624.1 or WP_007018918.1 | -
GAPDi_nadp: Glyceraldehyde-3-phosphate dehydrogenase (NAD(P)+) (phosphorylating) | 3-Phospho-D-glyceroyl phosphate + H+ + Nicotinamide adenine dinucleotide phosphate - reduced => Glyceraldehyde 3-phosphate + Nicotinamide adenine dinucleotide phosphate + Phosphate | cytosol | 1.2.1.59 | WP_007018918.1 | -
PGK: Phosphoglycerate kinase | 3-Phospho-D-glycerate + ATP <=> 3-Phospho-D-glyceroyl phosphate + ADP | cytosol | 2.7.2.3 | WP_007016615.1 | -
FBP: Fructose-bisphosphatase | D-Fructose 1,6-bisphosphate + H2O => D-Fructose 6-phosphate + Phosphate | cytosol | 3.1.3.11 | WP_007017418.1 | -
PGI: Glucose-6-phosphate isomerase | D-Glucose 6-phosphate <=> D-Fructose 6-phosphate | cytosol | 5.3.1.9 | WP_007017514.1 | -
GCCc: Glycine-cleavage complex | Nicotinamide adenine dinucleotide + Dihydrolipolprotein => H+ + Nicotinamide adenine dinucleotide - reduced + Lipoylprotein | cytosol | 1.8.1.4 | WP_007018922.1 | -
PGM: Phosphoglycerate mutase | D-Glycerate 2-phosphate <=> 3-Phospho-D-glycerate | cytosol | 5.4.2.12 | WP_007016979.1 or WP_007017990.1 | -

Genes: WP_007018431.1, WP_007019001.1, WP_007016616.1, WP_007017418.1, WP_007017624.1, WP_007018918.1, WP_007018922.1, WP_007016568.1, WP_007016569.1, WP_007017025.1, WP_007019291.1, WP_007019292.1, WP_007017514.1, WP_007016615.1, WP_007016979.1, WP_007017990.1, WP_007016792.1, WP_007017715.1, WP_007016562.1